One subsystem of EMBL GEMs Levyella massiliensis 9403326, a genome-scale metabolic model of Levyella massiliensis 9403326: 3 reactions and 2 genes.
The model file names no subsystems; reactions are grouped by the subsystem or pathway that their identifiers have in BiGG, VMH, KEGG or MetaCyc, so a group may be only a fragment of its pathway.

1. HSDx, EC 1.1.1.3
   L-Homoserine + Nicotinamide adenine dinucleotide <=> L-Aspartate 4-semialdehyde + H+ + Nicotinamide adenine dinucleotide - reduced  (cytosol)
   Genes: WP_019189750.1

2. L-allo-Threonine Aldolase, EC 4.1.2.5
   L-Allo-threonine => Acetaldehyde + Glycine  (cytosol)

3. Threonine aldolase, EC 4.1.2.5
   L-Threonine => Acetaldehyde + Glycine  (cytosol)
   Genes: WP_019189529.1

Subsystem: Glycine, serine, alanine, and threonine metabolism